Cysteine biosynthesis in Sulfurivermis fontis JG42

Genome GCF_004001245.1 (Gammaproteobacteria); 7 of 8 orthologous groups present.

- CysN, Sulfate adenylyltransferase large subunit (COG2895; EC 2.7.7.4): EP379_RS01245 (WP_127474955.1, 170 aa)
- MET3, Sulfate adenylyltransferase small subunit (COG2046; EC 2.7.7.4): EP379_RS13705 (WP_127478336.1, 398 aa)
- CysC, Adenylylsulfate kinase (COG0529; EC 2.7.1.25): EP379_RS06215 (WP_127476918.1, 206 aa)
- CysH, Phosphoadenylyl sulfate (PAPS) reductase (COG0175; EC 1.8.4.8): EP379_RS01230 (WP_127474949.1, 247 aa)
- CysI, Sulfite reductase beta subunit (hemoprotein) (COG0155; EC 1.8.1.2): EP379_RS01275 (WP_127474969.1, 666 aa)
- CysE, Serine acetyltransferase (COG1045; EC 2.3.1.30): EP379_RS04200 (WP_127476157.1, 272 aa), EP379_RS09940 (WP_127478883.1, 258 aa)
- CysK, Cysteine synthase (COG0031; EC 2.5.1.47): EP379_RS07790 (WP_127477269.1, 296 aa)
Not found in this genome: CysJ (COG0369)
